scopoletin biosynthesis

Organism: Amborella trichopoda
Source: AmborellaCyc enzyme list, placed on PMN pathways by enzyme name (computationally predicted pathway/genome database)

Reactions in order:
1. S-adenosyl-L-methionine + (E)-caffeoyl-CoA => H+ + feruloyl-CoA + S-adenosyl-L-homocysteine (EC 2.1.1.104; CAFFEOYL-COA-O-METHYLTRANSFERASE-RXN)
   enzyme: caffeoyl-CoA O-methyltransferase, encoded by V1.0_SCAFFOLD00046.27, V1.0_SCAFFOLD00036.168, V1.0_SCAFFOLD00036.174, V1.0_SCAFFOLD00036.170, V1.0_SCAFFOLD00036.171, V1.0_SCAFFOLD02018.1, V1.0_SCAFFOLD00018.91
2. feruloyl-CoA + 2-oxoglutarate + dioxygen => 6'-hydroxyferuloyl-CoA + succinate + CO2 (EC 1.14.11; RXN-12349)
   enzyme: 4-feruloyl 2-hydroxylase, encoded by V1.0_SCAFFOLD00040.62, V1.0_SCAFFOLD00001.48, V1.0_SCAFFOLD00001.51, V1.0_SCAFFOLD00001.49, V1.0_SCAFFOLD00001.50, V1.0_SCAFFOLD00001.47, V1.0_SCAFFOLD00001.52, V1.0_SCAFFOLD00001.53, V1.0_SCAFFOLD00010.314, V1.0_SCAFFOLD00062.57, V1.0_SCAFFOLD00072.39, V1.0_SCAFFOLD00101.79
3. 6'-hydroxyferuloyl-CoA => scopoletin + coenzyme A (RXN-12350; spontaneous)

Genes (19): V1.0_SCAFFOLD00046.27, V1.0_SCAFFOLD00036.168, V1.0_SCAFFOLD00036.174, V1.0_SCAFFOLD00036.170, V1.0_SCAFFOLD00036.171, V1.0_SCAFFOLD02018.1, V1.0_SCAFFOLD00018.91, V1.0_SCAFFOLD00040.62, V1.0_SCAFFOLD00001.48, V1.0_SCAFFOLD00001.51, V1.0_SCAFFOLD00001.49, V1.0_SCAFFOLD00001.50, V1.0_SCAFFOLD00001.47, V1.0_SCAFFOLD00001.52, V1.0_SCAFFOLD00001.53, V1.0_SCAFFOLD00010.314, V1.0_SCAFFOLD00062.57, V1.0_SCAFFOLD00072.39, V1.0_SCAFFOLD00101.79

Identifier: PWY-6792
Pathway class: Coumarins Biosynthesis
Linked pathways: (E)-caffeoyl-CoA -> phenylpropanoid biosynthesis
Evidence in the reference record: experimental
References: PMID 18547395

Summary (from the reference record of this pathway):
Scopoletin (7-hydroxy-6-methoxy coumarin) is a hydroxycoumarin. It is found in a number of plant species including Arabidopsis, cassava, sweet potato, sunflower, cotton and tobacco [PMID 19004461, 18547395]. Scopoletin is thought to be involved in plant defense responses. In tobacco, accumulation of scopoletin was shown to strongly correlate with tobacco mosaic virus-induced localized acquired resistance [PMID 12060240]. Scopoletin was indicated to have many pharmacological effects as well, such as antidepressant [PMID 20599906], anti-arthritic [PMID 21078410], anti-gastro-esophageal inflammatory [PMID 21163341], potential in ameliorate insulin resistance [PMID 20886413], and potential in treatment of hypertriglyceridemia [PMID 17786283]. In addition, it was also shown to have antitermite activity [PMID 20563628]. The biosynthesis pathway leading to scopoletin in plants is still largely unclear. Genetic and biochemical evidence in Arabidopsis supports that, in this plant, scopoletin is derived from feruloyl-CoA, not ferulate [PMID 18547395] as previously thought. A 2-oxoglutarate-dependent dioxygenase is responsible for the ortho-hydroxylation of feruloyl-CoA, an important branch point from lignin biosynthesis. Ortho-hydroxylation of the feruloyl-CoA aromatic ring is followed by trans-cis isomerization of the side chain, and subsequent lactonization to close the ring and yield scopoletin. The mechanism of the E-Z isomerization step in the biosynthesis of coumarins varies between genera or even species, for being either light-dependent photoisomerization or light-independent enzyme catalyzed isomerization [PMID 19004461]. It is not clear what mechanism is involved in the above depicted scopoletin biosynthesis pathway in Arabidopsis.
